A KEGG organism pathway
Organism: Pantoea alfalfae (Prokaryotes > Bacteria > Enterobacteria > Pantoea)
Derived from the reference map by orthology, which does not show that the pathway is active here.

## Reaction sequence 1
Step 1: 3-Phospho-D-glycerate => 3-Phosphonooxypyruvate. 3-Phospho-D-glycerate + NAD+ <=> 3-Phosphonooxypyruvate + NADH + H+ (R01513, EC 1.1.1.95). Catalysed by D-3-phosphoglycerate dehydrogenase / 2-oxoglutarate reductase: serA (K6R05_03715), K6R05_19460.
Step 2: 3-Phosphonooxypyruvate => O-Phospho-L-serine. O-Phospho-L-serine + 2-Oxoglutarate <=> 3-Phosphonooxypyruvate + L-Glutamate (R04173, EC 2.6.1.52). Catalysed by phosphoserine aminotransferase: serC (K6R05_12570).
Step 3: O-Phospho-L-serine => L-Serine. O-Phospho-L-serine + H2O <=> L-Serine + Orthophosphate (R00582, EC 3.1.3.3). Catalysed by phosphoserine phosphatase: serB (K6R05_15995).

## Reaction sequence 2 (genes listed for only part of it)
Step 1: Glycine => L-Serine. 5,10-Methylenetetrahydrofolate + Glycine + H2O <=> Tetrahydrofolate + L-Serine (R00945, EC 2.1.2.1). Catalysed by glycine hydroxymethyltransferase: K6R05_05045.
Step 2: L-Serine => Hydroxypyruvate. Reaction R00588. No gene is listed for this step.
Step 3: Hydroxypyruvate => D-Glycerate. D-Glycerate + NAD+ <=> Hydroxypyruvate + NADH + H+ (R01388, EC 1.1.1.29). Catalysed by glycerate dehydrogenase: K6R05_21410.
Step 4: D-Glycerate => 2-Phospho-D-glycerate. Reaction R08572. No gene is listed for this step.
Step 5: 2-Phospho-D-glycerate <=> Phosphoenolpyruvate. 2-Phospho-D-glycerate <=> Phosphoenolpyruvate + H2O (R00658, EC 4.2.1.11). Catalysed by enolase 1/2/3: eno (K6R05_04155).
Step 6: Phosphoenolpyruvate => Oxaloacetate. Orthophosphate + Oxaloacetate <=> H2O + Phosphoenolpyruvate + CO2 (R00345, EC 4.1.1.31). Catalysed by phosphoenolpyruvate carboxylase: ppc (K6R05_00880).
Step 7: Oxaloacetate => (S)-Malate. (S)-Malate + NAD+ <=> Oxaloacetate + NADH + H+ (R00342, EC 1.1.1.37). Catalysed by malate dehydrogenase: mdh (K6R05_02545).
Step 8: (S)-Malate => L-Malyl-CoA. Reaction R01256. No gene is listed for this step.
Step 9: L-Malyl-CoA => Glyoxylate. Reaction R00473. No gene is listed for this step.
Step 10: Glyoxylate => Glycine. Reaction R00588. No gene is listed for this step.

## Reaction sequence 3 (genes listed for only part of it)
Step 1: Formaldehyde => Glycerone. Reaction R01440. No gene is listed for this step.
Step 2: Glycerone => Glycerone phosphate. Reaction R01011. No gene is listed for this step.
Step 3: Glycerone phosphate <=> D-Fructose 1,6-bisphosphate. D-Fructose 1,6-bisphosphate <=> Glycerone phosphate + D-Glyceraldehyde 3-phosphate (R01068, EC 4.1.2.13). Catalysed by fructose-bisphosphate aldolase, class II: fbaA (K6R05_03685), K6R05_09845.
Step 4: D-Fructose 1,6-bisphosphate => D-Fructose 6-phosphate. D-Fructose 1,6-bisphosphate + H2O <=> D-Fructose 6-phosphate + Orthophosphate (R00762, EC 3.1.3.11). Catalysed by fructose-1,6-bisphosphatase II: glpX (K6R05_00795); fructose-1,6-bisphosphatase I: fbp (K6R05_02775).

## Further reactions
  Acetate <=> Acetyl phosphate. ATP + Acetate <=> ADP + Acetyl phosphate (R00315, EC 2.7.2.1). Catalysed by acetate kinase: ackA (K6R05_06025).
  Acetyl phosphate <=> Acetyl-CoA. Acetyl-CoA + Orthophosphate <=> CoA + Acetyl phosphate (R00230, EC 2.3.1.8). Catalysed by phosphate acetyltransferase: pta (K6R05_06020).
  Acetate <=> Acetyl-CoA. ATP + Acetate + CoA <=> AMP + Diphosphate + Acetyl-CoA (R00235, EC 6.2.1.1). Catalysed by acetyl-CoA synthetase: acs (K6R05_17210).
  (2R)-O-Phospho-3-sulfolactate => (2R)-3-Sulfolactate. (2R)-O-Phospho-3-sulfolactate + H2O <=> (2R)-3-Sulfolactate + Orthophosphate (R05789, EC 3.1.3.71). Catalysed by 2-phosphosulfolactate phosphatase: K6R05_19640.
  (2R)-3-Sulfolactate => 3-Sulfopyruvate. (2R)-3-Sulfolactate + NAD+ <=> 3-Sulfopyruvate + NADH + H+ (R07136, EC 1.1.1.37). Catalysed by malate dehydrogenase: mdh.
  D-Fructose 6-phosphate => D-Fructose 1,6-bisphosphate. ATP + D-Fructose 6-phosphate <=> ADP + D-Fructose 1,6-bisphosphate (R00756, EC 2.7.1.11). Catalysed by 6-phosphofructokinase 1: pfkA (K6R05_00755), K6R05_09860.
  L-Serine => 5,10-Methylenetetrahydromethanopterin. L-Serine + 5,6,7,8-Tetrahydromethanopterin <=> 5,10-Methylenetetrahydromethanopterin + Glycine + H2O (R09099, EC 2.1.2.1). Catalysed by glycine hydroxymethyltransferase: K6R05_05045.
  2-Phospho-D-glycerate <=> 3-Phospho-D-glycerate (R01518, EC 5.4.2.11). Catalysed by 2,3-bisphosphoglycerate-dependent phosphoglycerate mutase: gpmA (K6R05_13315); 2,3-bisphosphoglycerate-dependent phosphoglycerate mutase: gpmB (K6R05_15885).
  Formate => CO2. Formate + NAD+ <=> H+ + CO2 + NADH (R00519, EC 1.17.1.9). Catalysed by formate dehydrogenase major subunit: fdhF (K6R05_21020); formate dehydrogenase iron-sulfur subunit: fdxH (K6R05_18305); formate dehydrogenase subunit gamma: fdoI (K6R05_18310).
  CO2 => Formate. CO2 + Hydrogen <=> Formate (R12754, EC 1.17.98.5). Catalysed by formate dehydrogenase (hydrogenase) / hydrogen-dependent carbon dioxide reductase: fdhF (K6R05_21820).
  Pyruvate => Phosphoenolpyruvate. ATP + Pyruvate + H2O <=> AMP + Phosphoenolpyruvate + Orthophosphate (R00199, EC 2.7.9.2). Catalysed by pyruvate, water dikinase: ppsA (K6R05_10555).
  Formaldehyde => Formate. Formaldehyde + NAD+ + H2O <=> Formate + NADH + H+ (R00604, EC 1.2.1.46). Catalysed by glutathione-independent formaldehyde dehydrogenase: K6R05_19820.
  S-(Hydroxymethyl)glutathione => S-Formylglutathione. S-(Hydroxymethyl)glutathione + NAD+ <=> S-Formylglutathione + NADH + H+ (R06983, EC 1.1.1.284). Catalysed by S-(hydroxymethyl)glutathione dehydrogenase / alcohol dehydrogenase: K6R05_06405.
  S-Formylglutathione => Formate. S-Formylglutathione + H2O <=> Formate + Glutathione (R00527, EC 3.1.2.12). Catalysed by S-formylglutathione hydrolase: fghA (K6R05_06400).

## Compounds on the reference map, across all species
CO2; Pyruvate; Acetyl-CoA; Acetate; Oxaloacetate; Glycine; Glyoxylate; Formate; L-Serine; Formaldehyde; Phosphoenolpyruvate; L-Tyrosine; D-Fructose 6-phosphate; Tetrahydrofolate; Glycerone phosphate; D-Glyceraldehyde 3-phosphate; Methanol; 5,10-Methylenetetrahydrofolate; (S)-Malate; Hydroxypyruvate; Glycerone; 3-Phospho-D-glycerate; D-Ribulose 5-phosphate; Methylamine; Acetyl phosphate; D-Xylulose 5-phosphate; CO; D-Glycerate; 2-Oxoadipate; D-Fructose 1,6-bisphosphate; Tyramine; Dimethylamine; Trimethylamine; Sulfoacetaldehyde; 2-Phospho-D-glycerate; Methanofuran; Coenzyme F420; Formylmethanofuran; O-Phospho-L-serine; S-Formylglutathione; N-Methyl-L-glutamate; Reduced coenzyme F420; Trimethylamine N-oxide; 5,6,7,8-Tetrahydromethanopterin; 5-Formyl-5,6,7,8-tetrahydromethanopterin; Methane; 3-Phosphonooxypyruvate; Coenzyme M; 2-(Methylthio)ethanesulfonate; 5,10-Methenyltetrahydromethanopterin; L-Malyl-CoA; 5,10-Methylenetetrahydromethanopterin; 5-Methyl-5,6,7,8-tetrahydromethanopterin; Coenzyme B; 5-Amino-6-(1-D-ribitylamino)uracil; Coenzyme M 7-mercaptoheptanoylthreonine-phosphate heterodisulfide; 3-Sulfopyruvate; D-arabino-Hex-3-ulose 6-phosphate; (2R)-O-Phospho-3-sulfolactate; (2R)-3-Sulfolactate; S-(Hydroxymethyl)glutathione; (R)-(Homo)2-citrate; 2-Oxopimelate; 2-Oxosuberate; 7-Oxoheptanoic acid; 7-Mercaptoheptanoic acid; 7-Mercaptoheptanoylthreonine; (-)-threo-Iso(homo)2-citrate; (R)-(Homo)3-citrate; (-)-threo-Iso(homo)3-citrate; 5-Methyl-H4SPT; Tetrahydrosarcinapterin; Coenzyme F420-3; Coenzyme F420-1; Coenzyme F420-0; 7,8-Didemethyl-8-hydroxy-5-deazariboflavin; (2S)-Lactyl-2-diphospho-5'-guanosine; (2S)-2-Phospholactate; cis-(Homo)2-aconitate; cis-(Homo)3-aconitate; gamma-Glutamyltyramine; (5-Formylfuran-3-yl)methyl phosphate; [5-(Aminomethyl)furan-3-yl]methyl phosphate; [5-(Aminomethyl)furan-3-yl]methyl diphosphate; (4-{4-[2-(gamma-L-Glutamylamino)ethyl]phenoxymethyl}furan-2-yl)methanamine; 5-Amino-5-(4-hydroxybenzyl)-6-(D-ribitylimino)-5,6-dihydrouracil; Dehydro coenzyme F420-0; Enolpyruvoyl-2-diphospho-5'-guanosine

This pathway is Methane metabolism - Pantoea alfalfae.
KEGG pathway palf00680
Class: Metabolism > Energy metabolism

Methane is metabolized principally by methanotrophs and methanogens in the global carbon cycle. Methanotrophs consume methane as the only source of carbon, while methanogens produce methane as a metabolic byproduct. Methylotrophs, which are microorganisms that can obtain energy for growth by oxidizing one-carbon compounds, such as methanol and methane, are situated between methanotrophs and methanogens. Methanogens can obtain energy for growth by converting a limited number of substrates to methane under anaerobic conditions. Three types of methanogenic pathways are known: CO2 to methane, methanol to methane, and acetate to methane. Methanogens use 2-mercaptoethanesulfonate (CoM; coenzyme M) as the terminal methyl carrier in methanogenesis and have four enzymes for CoM biosynthesis. Coenzyme B-Coenzyme M heterodisulfide reductase (Hdr), requiring for the final reaction steps of methanogenic pathway, is divided into two types: cytoplasmic HdrABC in most methanogens and membrane-bound HdrED in Methanosarcina species. In methanotrophs and methyltrophs methane is oxidized to form formaldehyde, which is at the diverging point for further oxidation to CO2 for energy source and assimilation for biosynthesis. There are three pathways that convert formaldehyde to C2 or C3 compounds: serine pathway, ribulose monophosphate pathway, and xylulose monophosphate pathway. The first two pathways are found in prokaryotes and the third is found in yeast. As a special case of methylotrophs, various amines can be used as carbon sources in trimethylamine metabolism.

## Modules complete in this genome
  Serine biosynthesis, glycerate-3P => serine (M00020)

## Related pathways
  Glycolysis / Gluconeogenesis; Pentose phosphate pathway; Glycine, serine and threonine metabolism; Lysine biosynthesis; Glyoxylate and dicarboxylate metabolism; Other carbon fixation pathways; Riboflavin metabolism; Folate biosynthesis; Nitrogen metabolism; Sulfur metabolism
